Pathway: Arginine and proline metabolism - Amycolatopsis carbonis
KEGG pathway acab00330
Organism: Amycolatopsis carbonis (Prokaryotes > Bacteria > Actinomycetota > Amycolatopsis)
The steps and any description are KEGG's general ones. This genome's genes are matched to them by orthology.
Class: Metabolism > Amino acid metabolism

[Proline metabolism (module M00972, complete in this genome)]
1) L-Ornithine <=> L-Glutamate 5-semialdehyde. L-Ornithine + 2-Oxoglutarate <=> L-Glutamate 5-semialdehyde + L-Glutamate (R00667, EC 2.6.1.13). Catalysed by ornithine--oxo-acid transaminase: rocD (QRX50_18330), rocD (QRX50_43550).
2) L-Glutamate 5-semialdehyde <=> (S)-1-Pyrroline-5-carboxylate. L-Glutamate 5-semialdehyde <=> (S)-1-Pyrroline-5-carboxylate + H2O (R03314). Non-enzymatic.
3) (S)-1-Pyrroline-5-carboxylate <=> L-Proline. L-Proline + NAD+ <=> (S)-1-Pyrroline-5-carboxylate + NADH + H+ (R01248, EC 1.5.1.2). Catalysed by pyrroline-5-carboxylate reductase: proC (QRX50_05115), QRX50_32765, proC (QRX50_39775). Alternatively: L-Proline + NADP+ <=> (S)-1-Pyrroline-5-carboxylate + NADPH + H+ (R01251, EC 1.5.1.2). Catalysed by pyrroline-5-carboxylate reductase: proC, QRX50_32765.
4) L-Proline => (S)-1-Pyrroline-5-carboxylate. L-Proline + Quinone <=> (S)-1-Pyrroline-5-carboxylate + Hydroquinone (R01253, EC 1.5.5.2). Catalysed by proline dehydrogenase: QRX50_43645.

[Proline biosynthesis, glutamate => proline (module M00015, complete in this genome)]
1) L-Glutamate => L-Glutamyl 5-phosphate. ATP + L-Glutamate <=> ADP + L-Glutamyl 5-phosphate (R00239, EC 2.7.2.11). Catalysed by glutamate 5-kinase: proB (QRX50_22660).
2) L-Glutamyl 5-phosphate => L-Glutamate 5-semialdehyde. L-Glutamate 5-semialdehyde + Orthophosphate + NADP+ <=> L-Glutamyl 5-phosphate + NADPH + H+ (R03313, EC 1.2.1.41). Catalysed by glutamate-5-semialdehyde dehydrogenase: QRX50_20300.
3) L-Glutamate 5-semialdehyde <=> (S)-1-Pyrroline-5-carboxylate. L-Glutamate 5-semialdehyde <=> (S)-1-Pyrroline-5-carboxylate + H2O (R03314). Non-enzymatic.
4) (S)-1-Pyrroline-5-carboxylate <=> L-Proline. Reaction R01251 (proC, QRX50_32765), as in step 3 of module M00972.

[Polyamine biosynthesis, arginine => ornithine => putrescine (module M00134, partly present)]
1) L-Arginine => L-Ornithine. L-Arginine + H2O <=> L-Ornithine + Urea (R00551, EC 3.5.3.1). Catalysed by arginase: QRX50_47735. Alternatively: L-Arginine + 2 H2O <=> L-Ornithine + CO2 + 2 Ammonia (R13308, EC 3.5.3.27). Catalysed by arginine dihydrolase: QRX50_04690.
2) L-Ornithine => Putrescine. Reaction R00670. No gene is listed for this step.

[Polyamine biosynthesis, arginine => agmatine => putrescine => spermidine (module M00133, partly present)]
1) L-Arginine => Agmatine. Reaction R00566. No gene is listed for this step.
2) Agmatine => Putrescine. Reaction R01157. No gene is listed for this step.
3) New starting compound: S-Adenosyl-L-methionine => S-Adenosylmethioninamine. S-Adenosyl-L-methionine + H+ <=> S-Adenosylmethioninamine + CO2 (R00178, EC 4.1.1.50). Catalysed by S-adenosylmethionine decarboxylase: speD (QRX50_37985).
4) S-Adenosylmethioninamine + Putrescine => Spermidine. S-Adenosylmethioninamine + Putrescine <=> 5'-Methylthioadenosine + Spermidine (R01920, EC 2.5.1.16). Catalysed by spermidine synthase: QRX50_37990.

[Further reactions]
- N4-Acetylaminobutanal => 4-Acetamidobutanoate. N4-Acetylaminobutanal + NAD+ + H2O <=> 4-Acetamidobutanoate + NADH + H+ (R05050, EC 1.2.1.3). Catalysed by aldehyde dehydrogenase (NAD+): QRX50_00450, QRX50_03170, QRX50_09795, QRX50_25980, QRX50_27955, QRX50_29740, QRX50_38450.
- L-Glutamate 5-semialdehyde => L-Glutamate. L-Glutamate 5-semialdehyde + NADP+ + H2O <=> L-Glutamate + NADPH + H+ (R13148, EC 1.2.1.88). Catalysed by 1-pyrroline-5-carboxylate dehydrogenase: pruA (QRX50_43650).
- N(omega)-Hydroxyarginine => Nitric oxide. 2 N(omega)-Hydroxyarginine + Reduced flavodoxin + 2 Oxygen <=> 2 L-Citrulline + 2 Nitric oxide + Oxidized flavodoxin + 2 H2O (R11713, EC 1.14.14.47). Catalysed by nitric-oxide synthase, bacterial: QRX50_41980.
- 4-Guanidinobutanamide => 4-Guanidinobutanoate. 4-Guanidinobutanamide + H2O <=> 4-Guanidinobutanoate + Ammonia (R03180, EC 3.5.1.4). Catalysed by amidase: QRX50_05385, QRX50_14850, QRX50_24655, QRX50_33090, QRX50_39120.
- L-Arginine => N(omega)-Hydroxyarginine. 2 L-Arginine + 2 Reduced flavodoxin + 2 Oxygen <=> 2 N(omega)-Hydroxyarginine + 2 Oxidized flavodoxin + 2 H2O (R11712, EC 1.14.14.47). Catalysed by nitric-oxide synthase, bacterial: QRX50_41980.
- 4-Aminobutyraldehyde => 4-Aminobutanoate. 4-Aminobutyraldehyde + NADP+ + H2O <=> 4-Aminobutanoate + NADPH + H+ (R01986, EC 1.2.1.3). Catalysed by aldehyde dehydrogenase (NAD+): QRX50_00450, QRX50_03170, QRX50_09795, QRX50_25980, QRX50_27955, QRX50_29740, QRX50_38450.
- 4-Aminobutyraldehyde => 4-Aminobutanoate. 4-Aminobutyraldehyde + NAD+ + H2O <=> 4-Aminobutanoate + NADH + H+ (R02549, EC 1.2.1.3). Catalysed by aldehyde dehydrogenase (NAD+): QRX50_00450, QRX50_03170, QRX50_09795, QRX50_25980, QRX50_27955, QRX50_29740, QRX50_38450.
- Putrescine => N-Acetylputrescine. Acetyl-CoA + Putrescine <=> CoA + N-Acetylputrescine (R01154, EC 2.3.1.57). Catalysed by diamine N-acetyltransferase: QRX50_26890.
- Creatinine <=> Creatine. Creatinine + H2O <=> Creatine (R01884, EC 3.5.2.10). Catalysed by creatinine amidohydrolase: QRX50_18120, QRX50_40505, QRX50_40995.
- Creatinine => N-Methylhydantoin. Creatinine + H2O <=> N-Methylhydantoin + Ammonia (R02922, EC 3.5.4.21). Catalysed by cytosine/creatinine deaminase: QRX50_42555.
- N-Methylhydantoin <=> N-Carbamoylsarcosine. ATP + N-Methylhydantoin + 2 H2O <=> ADP + Orthophosphate + N-Carbamoylsarcosine (R03187, EC 3.5.2.14). Catalysed by N-methylhydantoinase A: QRX50_16065, QRX50_17340, QRX50_24375, QRX50_41270, QRX50_42100; N-methylhydantoinase B: QRX50_16070, QRX50_17345, QRX50_40745, QRX50_41260, QRX50_42105.
- L-Glutamate 5-semialdehyde => L-Glutamate. L-Glutamate 5-semialdehyde + NAD+ + H2O <=> L-Glutamate + NADH + H+ (R00245, EC 1.2.1.88). Catalysed by 1-pyrroline-5-carboxylate dehydrogenase: pruA.
- (S)-1-Pyrroline-5-carboxylate => L-Glutamate. (S)-1-Pyrroline-5-carboxylate + NAD+ + 2 H2O <=> L-Glutamate + NADH + H+ (R00707, EC 1.2.1.88). Catalysed by 1-pyrroline-5-carboxylate dehydrogenase: pruA.
- L-1-Pyrroline-3-hydroxy-5-carboxylate => Hydroxyproline. Hydroxyproline + NAD+ <=> L-1-Pyrroline-3-hydroxy-5-carboxylate + NADH + H+ (R03291, EC 1.5.1.2). Catalysed by pyrroline-5-carboxylate reductase: proC, QRX50_32765.
- L-1-Pyrroline-3-hydroxy-5-carboxylate => Hydroxyproline. Hydroxyproline + NADP+ <=> L-1-Pyrroline-3-hydroxy-5-carboxylate + NADPH + H+ (R03293, EC 1.5.1.2). Catalysed by pyrroline-5-carboxylate reductase: proC, QRX50_32765.
- L-4-Hydroxyglutamate semialdehyde => L-erythro-4-Hydroxyglutamate. L-erythro-4-Hydroxyglutamate + NADH + H+ <=> L-4-Hydroxyglutamate semialdehyde + NAD+ + H2O (R05051, EC 1.2.1.88). Catalysed by 1-pyrroline-5-carboxylate dehydrogenase: pruA.
- L-1-Pyrroline-3-hydroxy-5-carboxylate => L-erythro-4-Hydroxyglutamate. L-1-Pyrroline-3-hydroxy-5-carboxylate + NAD+ + 2 H2O <=> L-erythro-4-Hydroxyglutamate + NADH + H+ (R04444, EC 1.2.1.88). Catalysed by 1-pyrroline-5-carboxylate dehydrogenase: pruA.
- L-1-Pyrroline-3-hydroxy-5-carboxylate => L-erythro-4-Hydroxyglutamate. L-1-Pyrroline-3-hydroxy-5-carboxylate + NADP+ + 2 H2O <=> L-erythro-4-Hydroxyglutamate + NADPH + H+ (R04445, EC 1.2.1.88). Catalysed by 1-pyrroline-5-carboxylate dehydrogenase: pruA.
- L-Proline <=> D-Proline (R01255, EC 5.1.1.4). Catalysed by proline racemase: QRX50_39780, QRX50_41310.
- D-Proline => 1-Pyrroline-2-carboxylate. D-Proline + Oxygen <=> 1-Pyrroline-2-carboxylate + Hydrogen peroxide (R02894, EC 1.4.3.3). Catalysed by D-amino-acid oxidase: QRX50_43560.
- Peptide => L-Proline. Peptide + H2O <=> L-Proline + Peptide (R00135, EC 3.4.11.5). Catalysed by proline iminopeptidase: pip (QRX50_01535), pip (QRX50_21225), pip (QRX50_22545), pip (QRX50_26885), pip (QRX50_33675), pip (QRX50_35470).

[Other genes on the map]
- speB (QRX50_43870): (GenBank) agmatinase [K25365; EC 3.5.3.7, 3.5.3.10]

[Modules complete in this genome]
- Proline biosynthesis, glutamate => proline (M00015)
- Proline degradation, proline => glutamate (M00970)
- Proline metabolism (M00972)
